Galactose metabolism in Enterococcus faecalis ERR2230117
Subsystem of AGORA2 Enterococcus faecalis ERR2230117, a genome-scale metabolic model of Enterococcus faecalis ERR2230117, version 2.01. It holds 10 reactions and 19 genes.

- H2O + Lactose 6-phosphate <=> 6-Phospho-D-galactose + D-glucose in the cytosol. 6-phospho-beta-galactosidase (EC 3.2.1.85), no gene assigned.
- H2O + Lactose 6-phosphate <=> 6-Phospho-D-galactose + beta D-glucose in the cytosol. 6-phospho-beta-galactosidase (EC 3.2.1.85), encoded by ERR2230117.contigs.RAST.CDS.1199. MetaNetX MNXR59466.
- 6-Phospho-D-galactose <=> D-Tagatose 6-phosphate in the cytosol. galactose-6-phosphate isomerase (EC 5.3.1.26), encoded by (ERR2230117.contigs.RAST.CDS.833 or ERR2230117.contigs.RAST.CDS.1205) or (ERR2230117.contigs.RAST.CDS.834 or ERR2230117.contigs.RAST.CDS.1204). MetaNetX MNXR55526.
- H2O + Lactose => D-Galactose + D-glucose in the cytosol. b-galactosidase (EC 3.2.1.23), encoded by ERR2230117.contigs.RAST.CDS.853. MetaNetX MNXR93705.
- ATP + D-Galactose => ADP + D-galactopyranose 1-phosphate + H+ in the cytosol. Galactokinase (EC 2.7.1.6), encoded by ERR2230117.contigs.RAST.CDS.82. MetaNetX MNXR32659.
- D-galactopyranose 1-phosphate + H+ + UTP <=> Diphosphate + UDP-D-galactose(2-) in the cytosol. Galactose-1-Phosphate Uridylyltransferase (EC 2.7.7.10, 2.7.7.64), encoded by ERR2230117.contigs.RAST.CDS.1742 or ERR2230117.contigs.RAST.CDS.2557. Rhea 14212; KEGG R00502; MetaNetX MNXR100014.
- UDPglucose <=> UDP-D-galactose(2-) in the cytosol. UDPglucose 4-Epimerase (EC 5.1.3.2), encoded by ERR2230117.contigs.RAST.CDS.1741 or ERR2230117.contigs.RAST.CDS.2556 or ERR2230117.contigs.RAST.CDS.338 or ERR2230117.contigs.RAST.CDS.81 or ERR2230117.contigs.RAST.CDS.897 or ERR2230117.contigs.RAST.CDS.2319. KEGG R00291; MetaNetX MNXR105057.
- D-galactopyranose 1-phosphate + UDPglucose <=> D-Glucose 1-phosphate + UDP-D-galactose(2-) in the cytosol. UDPglucose-Hexose-1-Phosphate Uridylyltransferase (EC 2.7.7.12), no gene assigned. KEGG R00955; MetaNetX MNXR105090.
- D-Glucose 1-phosphate + H+ + UTP <=> Diphosphate + UDPglucose in the cytosol. UTP-Glucose-1-Phosphate Uridylyltransferase (EC 2.7.7.9), encoded by ERR2230117.contigs.RAST.CDS.1908. MetaNetX MNXR69105.
- D-Tagatose 1,6-biphosphate <=> Dihydroxyacetone phosphate + Glyceraldehyde 3-phosphate in the cytosol. Tagatose-bisphosphate aldolase (EC 4.1.2.40), encoded by ERR2230117.contigs.RAST.CDS.1202 or ERR2230117.contigs.RAST.CDS.951 or ERR2230117.contigs.RAST.CDS.851. MetaNetX MNXR51075.